DNA replication in Xenorhabdus nematophila ATCC 19061

Class: Genetic information processing. Proteins placed by automatic annotation (unreviewed entries).

Member: ribonucleoside-diphosphate reductase (EC 1.17.4.1). Genes: nrdA (XNC1_2857, D3VJ54)
  a 2'-deoxyribonucleoside 5'-diphosphate + [thioredoxin]-disulfide + H2O = a ribonucleoside 5'-diphosphate + [thioredoxin]-dithiol [RHEA:23252]
Other members. Genes: nrdB (XNC1_2858, D3VJ55)
